EMBL GEMs Paenarthrobacter aurescens TC1: Lipopolysaccharide Biosynthesis / Recycling
Organism: Paenarthrobacter aurescens TC1
4 reactions.
The model file names no subsystems; reactions are grouped by the subsystem or pathway that their identifiers have in BiGG, VMH, KEGG or MetaCyc, so a group may be only a fragment of its pathway.

reaction | equation | compartment | EC | gene rule | PMID
Galactosyltransferase LPS O antigen biosynthesis | Undecaprenyl phosphate + UDPgalactose → UMP + Undecaprenyl-diphosphate-galactose | cytosol | - | - | -
Rhamnosyl transferase LPS O antigen biosynthesis | DTDP-L-rhamnose + Undecaprenyl-diphosphate-galactose → DTDP + H+ + Undecaprenyl-diphosphate-galactose-rhamnose | cytosol | - | - | -
Mannosyl transferase LPS O antigen biosynthesis | GDP-D-mannose + Undecaprenyl-diphosphate-galactose-rhamnose → GDP + H+ + Undecaprenyl-diphosphate-galactose-rhamnose-mannose | cytosol | - | - | -
Abequosyl transferase LPS O antigen biosynthesis | Undecaprenyl-diphosphate-galactose-rhamnose-mannose + CDP-abequose → CDP + H+ + Undecaprenyl diphosphate galactose-rhamnose-mannose-abequose | cytosol | - | - | -